A KEGG organism pathway
Organism: Pseudoduganella umbonata (Prokaryotes > Bacteria > Betaproteobacteria > Pseudoduganella)
The steps and any description are KEGG's general ones. This genome's genes are matched to them by orthology.

Reactions
D-Glucose 1-phosphate => UDP-glucose. UTP + D-Glucose 1-phosphate <=> Diphosphate + UDP-glucose (R00289, EC 2.7.7.9). Catalysed by UTP--glucose-1-phosphate uridylyltransferase: galU (FCL38_08835).
Starch => D-Glucose 1-phosphate. Starch + Orthophosphate <=> Amylose + D-Glucose 1-phosphate (R02111, EC 2.4.1.1). Catalysed by pullulanase: FCL38_14965.
D-Glucose 1-phosphate <=> D-Glucose 6-phosphate (R08639, EC 5.4.2.2). Catalysed by phosphoglucomutase: FCL38_14975; phosphomannomutase / phosphoglucomutase: FCL38_16195.
D-Glucose => D-Glucose 6-phosphate. ATP + D-Glucose <=> ADP + D-Glucose 6-phosphate (R00299, EC 2.7.1.2). Catalysed by glucokinase: FCL38_08310, FCL38_14945, FCL38_26470.
alpha,alpha-Trehalose => D-Glucose + beta-D-Glucose 1-phosphate. alpha,alpha-Trehalose + Orthophosphate <=> D-Glucose + beta-D-Glucose 1-phosphate (R02727, EC 2.4.1.64). Catalysed by alpha,alpha-trehalose phosphorylase: FCL38_22030.
beta-D-Glucose 1-phosphate <=> D-Glucose 6-phosphate (R11310, EC 5.4.2.6). Catalysed by beta-phosphoglucomutase: pgmB (FCL38_22025).
D-Glucose 6-phosphate <=> D-Fructose 6-phosphate (R00771, EC 5.3.1.9). Catalysed by glucose-6-phosphate isomerase: FCL38_13865.
Cellobiose => D-Glucose. Cellobiose + H2O <=> 2 D-Glucose (R00306, EC 3.2.1.21). Catalysed by beta-glucosidase: FCL38_03405, FCL38_03525, FCL38_03575, FCL38_08325, FCL38_10135, FCL38_12190, FCL38_17870, FCL38_18180, FCL38_27855, FCL38_29125, FCL38_30240; beta-glucosidase: FCL38_04355, FCL38_10705, FCL38_14770, FCL38_18190, FCL38_30750.
Cellulose => Cellodextrin. Cellulose + H2O <=> Cellulose + Cellodextrin (R11307, EC 3.2.1.4). Catalysed by endoglucanase: FCL38_08315, FCL38_26125.
Cellodextrin => Cellobiose + D-Glucose. Cellodextrin + (n-2) H2O <=> (n-2) D-Glucose + Cellobiose (R02887, EC 3.2.1.21). Catalysed by beta-glucosidase: FCL38_03405, FCL38_03525, FCL38_03575, FCL38_08325, FCL38_10135, FCL38_12190, FCL38_17870, FCL38_18180, FCL38_27855, FCL38_29125, FCL38_30240; beta-glucosidase: FCL38_04355, FCL38_10705, FCL38_14770, FCL38_18190, FCL38_30750.
Cellodextrin <=> Cellobiose (R11308, EC 3.2.1.4). Catalysed by endoglucanase: FCL38_08315, FCL38_26125.
Starch <=> Dextrin + Maltose (R02112, EC 3.2.1.1). Catalysed by alpha-amylase: FCL38_14970.
Maltose => D-Glucose. Maltose + H2O <=> 2 D-Glucose (R00028, EC 3.2.1.20). Catalysed by alpha-glucosidase: FCL38_09865, FCL38_14950.
Maltodextrin => Maltose. Maltodextrin + H2O <=> Maltose (R11262, EC 3.2.1.1). Catalysed by alpha-amylase: FCL38_14970.
Sucrose => D-Glucose + D-Fructose. Sucrose + H2O <=> D-Fructose + D-Glucose (R00801, EC 3.2.1.20, 3.2.1.26). Catalysed by alpha-glucosidase: FCL38_09865, FCL38_14950; beta-fructofuranosidase: FCL38_08020.
D-Fructose => D-Fructose 6-phosphate. ATP + D-Fructose <=> ADP + D-Fructose 6-phosphate (R00760, EC 2.7.1.4). Catalysed by fructokinase: FCL38_00790, FCL38_08005, FCL38_08275, FCL38_12210, FCL38_18300.
Sucrose <=> D-Fructose + D-Glucose 1-phosphate. Sucrose + Orthophosphate <=> D-Fructose + D-Glucose 1-phosphate (R00803, EC 2.4.1.7). Catalysed by sucrose phosphorylase: FCL38_08360.
Sucrose 6-phosphate => D-Fructose + D-Glucose 6-phosphate. Sucrose 6-phosphate + H2O <=> D-Fructose + D-Glucose 6-phosphate (R03921, EC 3.2.1.26). Catalysed by beta-fructofuranosidase: FCL38_08020.
beta-D-Glucoside => D-Glucose. beta-D-Glucoside + H2O <=> D-Glucose + ROH (R03527, EC 3.2.1.21). Catalysed by beta-glucosidase: FCL38_03405, FCL38_03525, FCL38_03575, FCL38_08325, FCL38_10135, FCL38_12190, FCL38_17870, FCL38_18180, FCL38_27855, FCL38_29125, FCL38_30240; beta-glucosidase: FCL38_04355, FCL38_10705, FCL38_14770, FCL38_18190, FCL38_30750.

Other genes on the map
FCL38_07955: DUF3372 domain-containing protein
FCL38_18195: glycoside hydrolase

The pathway described above: Starch and sucrose metabolism - Pseudoduganella umbonata
KEGG pathway mum00500
Class: Metabolism > Carbohydrate metabolism
